# Mbd1
Organism: Rattus norvegicus (translated from human by orthology)
Identifier: A0A8I6A3W5

Regulation collected from pathway and interaction resources:
Hipk3 acts on Mbd1 [HPRD, PhosphoPoint, SPIKE; PMID 15231748, 16713569]
A6J4J4 acts on Mbd1 [SPIKE; PMID 17525332]
Mpg activates Mbd1 [SPIKE; PMID 17129768]
Dmtf1 (Cyclin-D-binding Myb-like transcription factor 1) induces transcription of Mbd1 [SIGNOR; PMID 19816943]
Hdac3 induces transcription of Mbd1 [TRRUST; PMID 16432238]
Myc (Myc proto-oncogene protein) induces transcription of Mbd1 [DoRothEA-A, HTRI, HTRIdb, RegNetwork, TRED, DoRothEA confidence A; PMID 12747840]
Binding partners, no direction known: A0A8I6A0U8 [HPRD, SPIKE; PMID 12711603, 16713569]; A0A8I6AJT7 [BioGRID, HPRD, InnateDB, Lit-BM-17, SPIKE; PMID 19074829, 17066076]; A6KCZ8 [HINT, HPRD, IntAct, SPIKE; PMID 12711603, 19498464, 16713569]; Atf7ip [BioGRID, HINT, HPRD, Lit-BM-17, SPIKE; PMID 16757475, 12665582, 15691849, 16713569]; Atf7ip2 [HPRD, SPIKE; PMID 15691849]; Chaf1a [HINT, HPRD, Lit-BM-17, SPIKE; PMID 12697822, 15327775, 17066076, 16713569]; Hdac3 [HPRD, SPIKE; PMID 16432238, 17145710]; Pias2 [HPRD, Lit-BM-17; PMID 17066076]; Pias3 [Lit-BM-17, SPIKE; PMID 17066076]; Smad1 [HPRD, SPIKE; PMID 15231748, 16713569]; Smad3 [HPRD, SPIKE; PMID 15231748, 16713569]; Smad5 [HPRD, SPIKE; PMID 15231748, 16713569]; Smad7 [HPRD, SPIKE; PMID 15231748, 16713569]; Smad9 [HPRD, SPIKE; PMID 15231748, 16713569]